L-phenylalanine biosynthesis in Moorella mulderi DSM 14980

Class: Amino-acid biosynthesis. Proteins placed by automatic annotation (unreviewed entries).

Sub-pathway: phenylpyruvate from prephenate
Step 1 of 1: prephenate dehydratase (EC 4.2.1.51). Genes: pheA (MOMUL_08170, A0A151AZF3)
  prephenate + H(+) = 3-phenylpyruvate + CO2 + H2O [RHEA:21648]
